Organism: Periweissella cryptocerci. Proteins placed by automatic annotation (unreviewed entries).

Sub-pathway: AMP from ADP
Step 1 of 1: adenylate kinase (EC 2.7.4.3). Genes: adk (EQG49_05810, A0A4P6YTJ1)
  AMP + ATP = 2 ADP [RHEA:12973]

Sub-pathway: AMP from adenine
Step 1 of 1: adenine phosphoribosyltransferase (EC 2.4.2.7). Genes: apt (EQG49_02615, A0A4V1AIG6)
  AMP + diphosphate = 5-phospho-alpha-D-ribose 1-diphosphate + adenine [RHEA:16609]

Pathway: AMP biosynthesis via salvage pathway (purine metabolism) in Periweissella cryptocerci.
